Pathway: Propanoate metabolism - Camelus ferus (Wild Bactrian camel)
KEGG pathway cfr00640
Organism: Camelus ferus (Wild Bactrian camel) (Eukaryotes > Animals > Mammals > Artiodactyla)
Genes are placed on KEGG's reference pathway by orthology. The organism may not use every step.
Class: Metabolism > Carbohydrate metabolism

Propanoyl-CoA metabolism, propanoyl-CoA => succinyl-CoA (module M00741, complete in this genome)
1. Propanoyl-CoA => (S)-Methylmalonyl-CoA. ATP + Propanoyl-CoA + HCO3- <=> ADP + Orthophosphate + (S)-Methylmalonyl-CoA (R01859, EC 6.4.1.3). Catalysed by propionyl-CoA carboxylase alpha subunit: PCCA (102509821); propionyl-CoA carboxylase beta subunit: PCCB (102512849).
2. (S)-Methylmalonyl-CoA <=> (R)-Methylmalonyl-CoA. (R)-Methylmalonyl-CoA <=> (S)-Methylmalonyl-CoA (R02765, EC 5.1.99.1). Catalysed by methylmalonyl-CoA/ethylmalonyl-CoA epimerase: MCEE (102519183).
3. (R)-Methylmalonyl-CoA <=> Succinyl-CoA (R00833, EC 5.4.99.2). Catalysed by methylmalonyl-CoA mutase: MMUT (102522771).

Malonate semialdehyde pathway, propanoyl-CoA => acetyl-CoA (module M00013, partly present)
1. Propanoyl-CoA <=> Propenoyl-CoA. Electron-transferring flavoprotein + Propanoyl-CoA <=> Reduced electron-transferring flavoprotein + Propenoyl-CoA (R04432, EC 1.3.8.1). Catalysed by butyryl-CoA dehydrogenase: ACADS (102503720). Alternatively: Propanoyl-CoA + Oxygen <=> Propenoyl-CoA + Hydrogen peroxide (R12356, EC 1.3.3.6). Catalysed by acyl-CoA oxidase: ACOX1 (102512004), ACOX3 (102515875).
2. Propenoyl-CoA <=> 3-Hydroxypropionyl-CoA. 3-Hydroxypropionyl-CoA <=> Propenoyl-CoA + H2O (R03045, EC 4.2.1.17). Catalysed by enoyl-CoA hydratase: ECHS1 (102513232); enoyl-CoA hydratase / 3-hydroxyacyl-CoA dehydrogenase / 3,2-trans-enoyl-CoA isomerase: EHHADH (102519802); enoyl-CoA hydratase / long-chain 3-hydroxyacyl-CoA dehydrogenase: HADHA (102516648).
3. 3-Hydroxypropionyl-CoA => 3-Hydroxypropanoate. 3-Hydroxypropanoate + CoA <=> 3-Hydroxypropionyl-CoA + H2O (R03158, EC 3.1.2.4). Catalysed by 3-hydroxyisobutyryl-CoA hydrolase: HIBCH (102520918).
4. 3-Hydroxypropanoate <=> 3-Oxopropanoate. Reaction R01608. No gene is listed for this step.
5. 3-Oxopropanoate => Acetyl-CoA. 3-Oxopropanoate + CoA + NAD+ <=> Acetyl-CoA + CO2 + NADH + H+ (R00705, EC 1.2.1.18, 1.2.1.27). Catalysed by malonate-semialdehyde dehydrogenase (acetylating) / methylmalonate-semialdehyde dehydrogenase: ALDH6A1 (102524016). Alternatively: 3-Oxopropanoate + CoA + NADP+ <=> Acetyl-CoA + CO2 + NADPH + H+ (R00706, EC 1.2.1.18). Catalysed by malonate-semialdehyde dehydrogenase (acetylating) / methylmalonate-semialdehyde dehydrogenase: ALDH6A1.

Further reactions
Propanoyl-CoA <=> Propionyladenylate. Propionyladenylate + CoA <=> AMP + Propanoyl-CoA (R00926, EC 6.2.1.1, 6.2.1.17). Catalysed by acetyl-CoA synthetase: ACSS1 (102504273), ACSS2 (102508293); propionyl-CoA synthetase: ACSS3 (102507983).
Propionyladenylate <=> Propanoate. ATP + Propanoate <=> Diphosphate + Propionyladenylate (R01354, EC 6.2.1.1, 6.2.1.17). Catalysed by acetyl-CoA synthetase: ACSS1, ACSS2; propionyl-CoA synthetase: ACSS3.
Thiamin diphosphate + 2-Oxobutanoate => 2-(alpha-Hydroxypropyl)thiamine diphosphate. 2-Oxobutanoate + Thiamin diphosphate <=> 2-(alpha-Hydroxypropyl)thiamine diphosphate + CO2 (R10996, EC 1.2.4.4). Catalysed by 2-oxoisovalerate dehydrogenase E1 component subunit alpha: BCKDHA (102504954); 2-oxoisovalerate dehydrogenase E1 component subunit beta: BCKDHB (102512847).
2-(alpha-Hydroxypropyl)thiamine diphosphate + Enzyme N6-(lipoyl)lysine <=> Enzyme N6-(S-propyldihydrolipoyl)lysine + Thiamin diphosphate (R10997, EC 1.2.4.4). Catalysed by 2-oxoisovalerate dehydrogenase E1 component subunit alpha: BCKDHA; 2-oxoisovalerate dehydrogenase E1 component subunit beta: BCKDHB.
Enzyme N6-(S-propyldihydrolipoyl)lysine => Enzyme N6-(dihydrolipoyl)lysine + Propanoyl-CoA. Propanoyl-CoA + Enzyme N6-(dihydrolipoyl)lysine <=> CoA + Enzyme N6-(S-propyldihydrolipoyl)lysine (R10998, EC 2.3.1.168). Catalysed by 2-oxoisovalerate dehydrogenase E2 component (dihydrolipoyl transacylase): DBT (102517073).
Enzyme N6-(dihydrolipoyl)lysine => Enzyme N6-(lipoyl)lysine. Enzyme N6-(dihydrolipoyl)lysine + NAD+ <=> Enzyme N6-(lipoyl)lysine + NADH + H+ (R07618, EC 1.8.1.4). Catalysed by dihydrolipoyl dehydrogenase: DLD (102522148).
beta-Alanine <=> 3-Oxopropanoate. beta-Alanine + 2-Oxoglutarate <=> 3-Oxopropanoate + L-Glutamate (R00908, EC 2.6.1.19). Catalysed by 4-aminobutyrate aminotransferase / (S)-3-amino-2-methylpropionate transaminase: ABAT (102505473).
Acetyl-CoA => Malonyl-CoA. ATP + Acetyl-CoA + HCO3- <=> ADP + Orthophosphate + Malonyl-CoA (R00742, EC 6.4.1.2). Catalysed by acetyl-CoA carboxylase / biotin carboxylase 2: ACACB (102512242); acetyl-CoA carboxylase / biotin carboxylase 1: ACACA (102506673).
Malonyl-CoA => Acetyl-CoA. Malonyl-CoA <=> Acetyl-CoA + CO2 (R00233, EC 4.1.1.9). Catalysed by malonyl-CoA decarboxylase: MLYCD (102519722).
(S)-Methylmalonyl-CoA => Propanoyl-CoA. (S)-Methylmalonyl-CoA <=> Propanoyl-CoA + CO2 (R00923, EC 4.1.1.-). Catalysed by ethylmalonyl-CoA/methylmalonyl-CoA decarboxylase: ECHDC1 (102518806).
(S)-Methylmalonate semialdehyde => Propanoyl-CoA. (S)-Methylmalonate semialdehyde + CoA + NAD+ <=> Propanoyl-CoA + CO2 + NADH + H+ (R00935, EC 1.2.1.27). Catalysed by malonate-semialdehyde dehydrogenase (acetylating) / methylmalonate-semialdehyde dehydrogenase: ALDH6A1.
Succinate <=> Succinyl-CoA. GTP + Succinate + CoA <=> GDP + Orthophosphate + Succinyl-CoA (R00432, EC 6.2.1.4). Catalysed by succinyl-CoA synthetase alpha subunit: 102511557, SUCLG1 (102517537); succinyl-CoA synthetase beta subunit: SUCLA2 (102508385), SUCLG2 (102516583).
2-Hydroxybutanoic acid <=> 2-Oxobutanoate. 2-Hydroxybutanoic acid + NAD+ <=> 2-Oxobutanoate + NADH + H+ (R01000, EC 1.1.1.27). Catalysed by L-lactate dehydrogenase: LDHAL6B (102503470), LDHB (102511566), 102511581, 102519711, 102520430.

Modules complete in this genome
Propanoyl-CoA metabolism, propanoyl-CoA => succinyl-CoA (M00741)
